Malonyl-CoA biosynthesis in Sphingobium chungbukense

Class: Lipid metabolism. Proteins placed by automatic annotation (unreviewed entries).

Sub-pathway: malonyl-CoA from acetyl-CoA
Step 1 of 1: biotin carboxylase (EC 6.3.4.14). Genes: YP76_00080 (A0A0M3ATD1)
  N(6)-biotinyl-L-lysyl-[protein] + hydrogencarbonate + ATP = N(6)-carboxybiotinyl-L-lysyl-[protein] + ADP + phosphate + H(+) [RHEA:13501]
Step 1 of 1: acetyl-CoA carboxytransferase (EC 2.1.3.15). Genes: accA (YP76_16120, A0A0M3AME1), accD (YP76_06410, A0A0M3AQT0)
  N(6)-carboxybiotinyl-L-lysyl-[protein] + acetyl-CoA = N(6)-biotinyl-L-lysyl-[protein] + malonyl-CoA [RHEA:54728]
